Pathway: Nonribosomal peptide structures - Rhizobium johnstonii
KEGG pathway rle01054
Organism: Rhizobium johnstonii (Prokaryotes > Bacteria > Alphaproteobacteria > Rhizobium)
Derived from the reference map by orthology, which does not show that the pathway is active here.
Class: Metabolism > Metabolism of terpenoids and polyketides

Genes
- asr (RL3216): putative aspartate racemase [K01779; EC 5.1.1.13]
